Organism: Medicago truncatula
Source: MapMan bin assignment (PLAZA 5.0)

Genes assigned to this bin (5):
Medtr7g110600, Medtr4g133870, Medtr4g094582, Medtr5g095650, Medtr5g091565

MapMan bin: Solute transport > channels > VIC superfamily > voltage-gated potassium cation channel (TPK/KCO)
Identifier: 24.3.2.3
Parent bin: Solute transport > channels > VIC superfamily
